Organism: Brachypodium distachyon
Source: MapMan bin assignment (PLAZA 5.0)

Genes assigned to this bin (1):
- LOC100842911 (protein TPX2)

MapMan bin: Cell cycle organisation > mitosis and meiosis > chromosome segregation > prospindle assembly factor (TPX2)
Identifier: 13.3.2.1
Parent bin: Cell cycle organisation > mitosis and meiosis > chromosome segregation
